Gluconeogenesis in Faecalibaculum rodentium ALO17

Genome GCF_001564455.1 (Erysipelotrichia); 1 of 6 orthologous groups present.

- PpsA, Phosphoenolpyruvate synthase/pyruvate phosphate dikinase (COG0574; EC 2.7.9.1;EC 2.7.9.2): aalo17_RS05855 (WP_067556822.1, 877 aa)
Not found in this genome: PckA (COG1866), PckG (COG1274), Fbp (COG0158), FbpC (COG3855), SuhB (COG0483)
